Organism: Bos taurus

Inferred computationally, by protein orthology, from the curated human pathway; names of forms and residue numbers follow that pathway's proteins.

Steps (the source gives no order):

Reaction 1: RHOA:GTP binds RHPN1 or RHPN2
RHOA:GTP [plasma membrane] + RHPN1,RHPN2 [cytosol] => RHOA:GTP:RHPN1,RHPN2 [plasma membrane]
Where:
  RHOA:GTP = complex of RHOA, GTP
  RHPN1,RHPN2 = any of A0A3Q1LJH7, RHPN2
  RHOA:GTP:RHPN1,RHPN2 = complex of RHOA:GTP, RHPN1,RHPN2
PMID: 8571126, 12221077

Reaction 2: RHOA:GTP:RTKN binds LIN7B
RHOA:GTP:RTKN + LIN7B => RHOA:GTP:RTKN:LIN7B
Location: plasma membrane
Where:
  RHOA:GTP:RTKN = complex of RTKN, RHOA:GTP
  RHOA:GTP:RTKN:LIN7B = complex of RTKN, RHOA:GTP, LIN7B
PMID: 16979770

Participating genes (5): A0A3Q1LJH7, LIN7B, RHOA, RHPN2, RTKN

Name of the pathway: RHO GTPases Activate Rhotekin and Rhophilins
Reactome R-BTA-5666185

Parent pathway: RHO GTPase Effectors

PMID: 10873388, 16979770, 16007136, 8662891, 22228765, 15504364, 10940294, 8571126, 17546647, 10591629, 15480428, 12221077, 12473120